3-chlorocatechol degradation in Bordetella genomosp. 4

Class: Aromatic compound metabolism. Proteins placed by automatic annotation (unreviewed entries).

Other members. Genes: CAL20_18525 (A0A261TXQ0)
